# Other glycan degradation - Streptomyces flavofungini
KEGG pathway sfp00511
Organism: Streptomyces flavofungini (Prokaryotes > Bacteria > Actinomycetota > Streptomyces)
The steps and any description are KEGG's general ones. This genome's genes are matched to them by orthology.
Class: Metabolism > Glycan biosynthesis and metabolism

Genes
- QUY26_06550: sialidase family protein [K01186; EC 3.2.1.18]
- QUY26_26745: sialidase family protein [K01186; EC 3.2.1.18]
- QUY26_28745: sialidase family protein [K01186; EC 3.2.1.18]
- QUY26_07880: glycoside hydrolase family 2 TIM barrel-domain containing protein [K01190; EC 3.2.1.23]
- QUY26_14465: glycoside hydrolase family 20 protein [K12373; EC 3.2.1.52]
- QUY26_24575: beta-N-acetylhexosaminidase [K12373; EC 3.2.1.52]
- QUY26_25410: beta-N-acetylhexosaminidase [K12373; EC 3.2.1.52]
- QUY26_29155: family 20 glycosylhydrolase [K12373; EC 3.2.1.52]
- QUY26_04520: glycoside hydrolase family 38 C-terminal domain-containing protein [K01191; EC 3.2.1.24]
- QUY26_07835: glycoside hydrolase family 38 C-terminal domain-containing protein [K01191; EC 3.2.1.24]
